Lipid metabolism > fatty acid biosynthesis > acetyl-CoA carboxylation > polymeric acetyl-CoA carboxylase complex > carboxyltransferase subunit alpha
Zostera marina, MapMan bin assignment (PLAZA 5.0)

Identifier: 5.1.3.2.1
Parent bin: Lipid metabolism > fatty acid biosynthesis > acetyl-CoA carboxylation > polymeric acetyl-CoA carboxylase complex

Genes assigned to this bin (1):
- Zosma05g22540
